Pathway: Arginine and proline metabolism - Streptomyces parvulus
KEGG pathway spav00330
Organism: Streptomyces parvulus (Prokaryotes > Bacteria > Actinomycetota > Streptomyces)
Genes are placed on KEGG's reference pathway by orthology. The organism may not use every step.
Class: Metabolism > Amino acid metabolism

## Proline metabolism (module M00972, complete in this genome)
1) L-Ornithine <=> L-Glutamate 5-semialdehyde. L-Ornithine + 2-Oxoglutarate <=> L-Glutamate 5-semialdehyde + L-Glutamate (R00667, EC 2.6.1.13). Catalysed by ornithine--oxo-acid transaminase: Spa2297_04430, Spa2297_28195.
2) L-Glutamate 5-semialdehyde <=> (S)-1-Pyrroline-5-carboxylate. L-Glutamate 5-semialdehyde <=> (S)-1-Pyrroline-5-carboxylate + H2O (R03314). Non-enzymatic.
3) (S)-1-Pyrroline-5-carboxylate <=> L-Proline. L-Proline + NAD+ <=> (S)-1-Pyrroline-5-carboxylate + NADH + H+ (R01248, EC 1.5.1.2). Catalysed by pyrroline-5-carboxylate reductase: Spa2297_18490. Alternatively: L-Proline + NADP+ <=> (S)-1-Pyrroline-5-carboxylate + NADPH + H+ (R01251, EC 1.5.1.2). Catalysed by pyrroline-5-carboxylate reductase: Spa2297_18490.
4) L-Proline => (S)-1-Pyrroline-5-carboxylate. L-Proline + Quinone <=> (S)-1-Pyrroline-5-carboxylate + Hydroquinone (R01253, EC 1.5.5.2). Catalysed by proline dehydrogenase: Spa2297_23360.

## Proline biosynthesis, glutamate => proline (module M00015, complete in this genome)
1) L-Glutamate => L-Glutamyl 5-phosphate. ATP + L-Glutamate <=> ADP + L-Glutamyl 5-phosphate (R00239, EC 2.7.2.11). Catalysed by glutamate 5-kinase: Spa2297_10925.
2) L-Glutamyl 5-phosphate => L-Glutamate 5-semialdehyde. L-Glutamate 5-semialdehyde + Orthophosphate + NADP+ <=> L-Glutamyl 5-phosphate + NADPH + H+ (R03313, EC 1.2.1.41). Catalysed by glutamate-5-semialdehyde dehydrogenase: Spa2297_10915.
3) L-Glutamate 5-semialdehyde <=> (S)-1-Pyrroline-5-carboxylate. L-Glutamate 5-semialdehyde <=> (S)-1-Pyrroline-5-carboxylate + H2O (R03314). Non-enzymatic.
4) (S)-1-Pyrroline-5-carboxylate <=> L-Proline. Reaction R01251 (Spa2297_18490), as in step 3 of module M00972.

## Polyamine biosynthesis, arginine => ornithine => putrescine (module M00134, complete in this genome)
1) L-Arginine => L-Ornithine. L-Arginine + 2 H2O <=> L-Ornithine + CO2 + 2 Ammonia (R13308, EC 3.5.3.27). Catalysed by arginine dihydrolase: Spa2297_04425.
2) L-Ornithine => Putrescine. L-Ornithine <=> Putrescine + CO2 (R00670, EC 4.1.1.17). Catalysed by ornithine decarboxylase: Spa2297_25380.

## Polyamine biosynthesis, arginine => agmatine => putrescine => spermidine (module M00133, partly present)
1) L-Arginine => Agmatine. L-Arginine <=> Agmatine + CO2 (R00566, EC 4.1.1.19). Catalysed by arginine decarboxylase: Spa2297_02125.
2) Agmatine => Putrescine. Reaction R01157. No gene is listed for this step.
3) New starting compound: S-Adenosyl-L-methionine => S-Adenosylmethioninamine. Reaction R00178. No gene is listed for this step.
4) S-Adenosylmethioninamine + Putrescine => Spermidine. S-Adenosylmethioninamine + Putrescine <=> 5'-Methylthioadenosine + Spermidine (R01920, EC 2.5.1.16). Catalysed by spermidine synthase: Spa2297_17555.

## Further reactions
  N4-Acetylaminobutanal => 4-Acetamidobutanoate. N4-Acetylaminobutanal + NAD+ + H2O <=> 4-Acetamidobutanoate + NADH + H+ (R05050, EC 1.2.1.3). Catalysed by aldehyde dehydrogenase (NAD+): Spa2297_06695, Spa2297_18110, Spa2297_20795.
  L-Glutamate 5-semialdehyde => L-Glutamate. L-Glutamate 5-semialdehyde + NADP+ + H2O <=> L-Glutamate + NADPH + H+ (R13148, EC 1.2.1.88). Catalysed by 1-pyrroline-5-carboxylate dehydrogenase: Spa2297_23365.
  4-Guanidinobutanamide => 4-Guanidinobutanoate. 4-Guanidinobutanamide + H2O <=> 4-Guanidinobutanoate + Ammonia (R03180, EC 3.5.1.4). Catalysed by amidase: Spa2297_00560, Spa2297_28880.
  L-Arginine => 5-Guanidino-2-oxopentanoate. L-Arginine + Pyruvate <=> 5-Guanidino-2-oxopentanoate + L-Alanine (R08197, EC 2.6.1.84). Catalysed by arginine:pyruvate transaminase: Spa2297_02970.
  Agmatine => N-Carbamoylputrescine. Agmatine + H2O <=> N-Carbamoylputrescine + Ammonia (R01416, EC 3.5.3.12). Catalysed by agmatine deiminase: Spa2297_23395.
  4-Aminobutyraldehyde => 4-Aminobutanoate. 4-Aminobutyraldehyde + NADP+ + H2O <=> 4-Aminobutanoate + NADPH + H+ (R01986, EC 1.2.1.3). Catalysed by aldehyde dehydrogenase (NAD+): Spa2297_06695, Spa2297_18110, Spa2297_20795.
  4-Aminobutyraldehyde => 4-Aminobutanoate. 4-Aminobutyraldehyde + NAD+ + H2O <=> 4-Aminobutanoate + NADH + H+ (R02549, EC 1.2.1.3). Catalysed by aldehyde dehydrogenase (NAD+): Spa2297_06695, Spa2297_18110, Spa2297_20795.
  Putrescine => N-Acetylputrescine. Acetyl-CoA + Putrescine <=> CoA + N-Acetylputrescine (R01154, EC 2.3.1.57). Catalysed by diamine N-acetyltransferase: Spa2297_14880.
  Putrescine => 4-Aminobutyraldehyde. Putrescine + 2-Oxoglutarate <=> 4-Aminobutyraldehyde + L-Glutamate (R01155, EC 2.6.1.82). Catalysed by putrescine aminotransferase: Spa2297_04690.
  Creatinine <=> Creatine. Creatinine + H2O <=> Creatine (R01884, EC 3.5.2.10). Catalysed by creatinine amidohydrolase: Spa2297_00995.
  Creatinine => N-Methylhydantoin. Creatinine + H2O <=> N-Methylhydantoin + Ammonia (R02922, EC 3.5.4.21). Catalysed by cytosine/creatinine deaminase: Spa2297_19545.
  L-Glutamate 5-semialdehyde => L-Glutamate. L-Glutamate 5-semialdehyde + NAD+ + H2O <=> L-Glutamate + NADH + H+ (R00245, EC 1.2.1.88). Catalysed by 1-pyrroline-5-carboxylate dehydrogenase: Spa2297_23365.
  (S)-1-Pyrroline-5-carboxylate => L-Glutamate. (S)-1-Pyrroline-5-carboxylate + NAD+ + 2 H2O <=> L-Glutamate + NADH + H+ (R00707, EC 1.2.1.88). Catalysed by 1-pyrroline-5-carboxylate dehydrogenase: Spa2297_23365.
  L-1-Pyrroline-3-hydroxy-5-carboxylate => Hydroxyproline. Hydroxyproline + NAD+ <=> L-1-Pyrroline-3-hydroxy-5-carboxylate + NADH + H+ (R03291, EC 1.5.1.2). Catalysed by pyrroline-5-carboxylate reductase: Spa2297_18490.
  L-1-Pyrroline-3-hydroxy-5-carboxylate => Hydroxyproline. Hydroxyproline + NADP+ <=> L-1-Pyrroline-3-hydroxy-5-carboxylate + NADPH + H+ (R03293, EC 1.5.1.2). Catalysed by pyrroline-5-carboxylate reductase: Spa2297_18490.
  L-4-Hydroxyglutamate semialdehyde => L-erythro-4-Hydroxyglutamate. L-erythro-4-Hydroxyglutamate + NADH + H+ <=> L-4-Hydroxyglutamate semialdehyde + NAD+ + H2O (R05051, EC 1.2.1.88). Catalysed by 1-pyrroline-5-carboxylate dehydrogenase: Spa2297_23365.
  L-erythro-4-Hydroxyglutamate => (4R)-4-Hydroxy-2-oxoglutarate. L-erythro-4-Hydroxyglutamate + 2-Oxoglutarate <=> (4R)-4-Hydroxy-2-oxoglutarate + L-Glutamate (R05052, EC 2.6.1.1). Catalysed by aspartate aminotransferase: Spa2297_19595.
  L-1-Pyrroline-3-hydroxy-5-carboxylate => L-erythro-4-Hydroxyglutamate. L-1-Pyrroline-3-hydroxy-5-carboxylate + NAD+ + 2 H2O <=> L-erythro-4-Hydroxyglutamate + NADH + H+ (R04444, EC 1.2.1.88). Catalysed by 1-pyrroline-5-carboxylate dehydrogenase: Spa2297_23365.
  L-1-Pyrroline-3-hydroxy-5-carboxylate => L-erythro-4-Hydroxyglutamate. L-1-Pyrroline-3-hydroxy-5-carboxylate + NADP+ + 2 H2O <=> L-erythro-4-Hydroxyglutamate + NADPH + H+ (R04445, EC 1.2.1.88). Catalysed by 1-pyrroline-5-carboxylate dehydrogenase: Spa2297_23365.
  L-Proline <=> D-Proline (R01255, EC 5.1.1.4). Catalysed by proline racemase: Spa2297_27780.
  D-Proline => 1-Pyrroline-2-carboxylate. D-Proline + Oxygen <=> 1-Pyrroline-2-carboxylate + Hydrogen peroxide (R02894, EC 1.4.3.3). Catalysed by D-amino-acid oxidase: Spa2297_28065.
  Peptide => L-Proline. Peptide + H2O <=> L-Proline + Peptide (R00135, EC 3.4.11.5). Catalysed by proline iminopeptidase: Spa2297_08060.

## Other genes on the map
  Spa2297_11715: agmatinase [K25365; EC 3.5.3.7, 3.5.3.10]

## Modules complete in this genome
  Polyamine biosynthesis, arginine => ornithine => putrescine (M00134)
  Proline biosynthesis, glutamate => proline (M00015)
  Proline degradation, proline => glutamate (M00970)
  Proline metabolism (M00972)
